Pathway: Quorum sensing - Dyadobacter endophyticus
KEGG pathway dend02024
Organism: Dyadobacter endophyticus (Prokaryotes > Bacteria > Bacteroidota > Dyadobacter)
Genes are placed on KEGG's reference pathway by orthology. The organism may not use every step.
Only part of this genome's gene assignments is listed here.
Class: Cellular Processes > Cellular community - prokaryotes

Quorum sensing (QS) is a regulatory system that allows bacteria to share information about cell density and adjust gene expression accordingly. All QS bacteria produce and release chemical signal molecules called autoinducers (AIs) that increase in concentration as a function of cell density. The most commonly studied AIs belong to one of the following three categories: acylated homoserine lactones, also referred to as AI-1, used by Gram-negative bacteria; peptide signals, used by Gram-positive bacteria; and AI-2, used by both Gram-negative and Gram-positive bacteria. QS can be divided into at least 4 steps: production of AIs by the bacterial cell; release of AIs, either actively or passively, into the surrounding environment; recognition of AIs by specific receptors; and leading to changes in gene regulation once they exceed a threshold concentration. The processes controlled by QS include virulence, competence, conjugation, antibiotic production, motility, sporulation, and biofilm formation.

## Genes
* ACN9ML_08495: phosphocholine-specific phospholipase C [K01114; EC 3.1.4.3]
* ACN9ML_08875: phosphocholine-specific phospholipase C [K01114; EC 3.1.4.3]
* secE (ACN9ML_20270): preprotein translocase subunit SecE [K03073]
* secG (ACN9ML_15985): preprotein translocase subunit SecG [K03075]
* secY (ACN9ML_24970): preprotein translocase subunit SecY [K03076]
* ffh (ACN9ML_19940): signal recognition particle subunit SRP54 [K03106; EC 3.6.5.4]
* ftsY (ACN9ML_21035): fused signal recognition particle receptor [K03110]
* yajC (ACN9ML_27805): preprotein translocase subunit YajC [K03210]
* yidC (ACN9ML_06935): YidC/Oxa1 family membrane protein insertase [K03217]
* ribD (ACN9ML_24755): diaminohydroxyphosphoribosylaminopyrimidine deaminase / 5-amino-6-(5-phosphoribosylamino)uracil reductase [K11752; EC 3.5.4.26, 1.1.1.193]
* secDF (ACN9ML_20980): SecD/SecF fusion protein [K12257]
